# Viral life cycle - HIV-1 - Pseudomonas ogarae SWRI108
KEGG pathway pza03250
Organism: Pseudomonas ogarae SWRI108 (Prokaryotes > Bacteria > other Gammaproteobacteria > Pseudomonas)
Genes are placed on KEGG's reference pathway by orthology. The organism may not use every step.
Class: Genetic Information Processing > Information processing in viruses

[Genes]
- HU749_008595: peptidylprolyl isomerase [K03767; EC 5.2.1.8]
